Organism: Mus musculus
Source: Rat Genome Database disease ontology annotations
Evidence codes: ISO sequence orthology

Genes annotated directly (2):
- Mir208b (microRNA 208b): ISO from ClinVar PMID:25741868
- Myh7 (myosin, heavy polypeptide 7, cardiac muscle, beta): ISO from OMIM; ISO from ClinVar PMID:10024460; ISO from ClinVar PMID:10563488; 4 more

Disease: autosomal dominant hyaline body myopathy
A hyaline body myopathy that has material basis in heterozygous mutation in MYH7 on 14q11.2.
Identifier: DOID:0111269
Synonyms: autosomal dominant myosin storage congenital myopathy 7A; CMYO7A; CMYP7A; congenital myopathy 7A; MSMA; myopathy with lysis of type I myofibrils
Parent terms: is a autosomal dominant disease; is a scapuloperoneal myopathy; is a hyaline body myopathy
